CTP biosynthesis via de novo pathway in Cohnella cholangitidis

Class: Pyrimidine metabolism. Proteins placed by automatic annotation (unreviewed entries).

Sub-pathway: UDP from UMP (UMPK route)
Step 1 of 1: UMP kinase (EC 2.7.4.22). Genes: pyrH (FPL14_02180, A0A7G5BT53)
  UMP + ATP = UDP + ADP [RHEA:24400]

Sub-pathway: CTP from UDP
Step 2 of 2: CTP synthase (glutamine hydrolyzing) (EC 6.3.4.2). Genes: pyrG (FPL14_16240, A0A7G5C039)
  UTP + L-glutamine + ATP + H2O = CTP + L-glutamate + ADP + phosphate + 2 H(+) [RHEA:26426]
  UTP + NH4(+) + ATP = CTP + ADP + phosphate + 2 H(+) [RHEA:16597]
  L-glutamine + H2O = L-glutamate + NH4(+) [RHEA:15889]
